Viral life cycle - HIV-1 - Brevundimonas sp. AJA228-03
KEGG pathway brea03250
Organism: Brevundimonas sp. AJA228-03 (Prokaryotes > Bacteria > Alphaproteobacteria > Brevundimonas)
Genes are placed on KEGG's reference pathway by orthology. The organism may not use every step.
Class: Genetic Information Processing > Information processing in viruses

[Genes]
HZ989_09505: peptidylprolyl isomerase [K03767; EC 5.2.1.8]
HZ989_10250: peptidylprolyl isomerase [K03767; EC 5.2.1.8]
